Organism: Paenibacillus contaminans. Proteins placed by automatic annotation (unreviewed entries).

Member: pyridoxal 5'-phosphate synthase (glutamine hydrolyzing) (EC 4.3.3.6). Genes: pdxS (DQG23_27020, A0A329MCG5)
  aldehydo-D-ribose 5-phosphate + D-glyceraldehyde 3-phosphate + L-glutamine = pyridoxal 5'-phosphate + L-glutamate + phosphate + 3 H2O + H(+) [RHEA:31507]
Member: pyridoxal 5'-phosphate synthase (glutamine hydrolyzing) (EC 4.3.3.6); glutaminase (EC 3.5.1.2). Genes: pdxT (DQG23_27025, A0A329MF39)
  aldehydo-D-ribose 5-phosphate + D-glyceraldehyde 3-phosphate + L-glutamine = pyridoxal 5'-phosphate + L-glutamate + phosphate + 3 H2O + H(+) [RHEA:31507]
  L-glutamine + H2O = L-glutamate + NH4(+) [RHEA:15889]

Pathway: pyridoxal 5'-phosphate biosynthesis (cofactor biosynthesis) in Paenibacillus contaminans.
